Selenocysteinyl-tRNA(Sec) biosynthesis in Ottowia oryzae

Class: Aminoacyl-tRNA biosynthesis. Proteins placed by automatic annotation (unreviewed entries).

Sub-pathway: L-seryl-tRNA(Sec) from L-serine and tRNA(Sec)
Step 1 of 1: serine--tRNA ligase (EC 6.1.1.11). Genes: serS (C6570_08135, A0A2S0MEF2)
  tRNA(Sec) + L-serine + ATP = L-seryl-tRNA(Sec) + AMP + diphosphate + H(+) [RHEA:42580]
  tRNA(Ser) + L-serine + ATP = L-seryl-tRNA(Ser) + AMP + diphosphate + H(+) [RHEA:12292]

Sub-pathway: selenocysteinyl-tRNA(Sec) from L-seryl-tRNA(Sec) (bacterial route)
Step 1 of 1: L-seryl-tRNA(Sec) selenium transferase (EC 2.9.1.1). Genes: selA (C6570_13085, A0A2S0MGP5)
  L-seryl-tRNA(Sec) + selenophosphate + H(+) = L-selenocysteinyl-tRNA(Sec) + phosphate [RHEA:22728]
